Fatty acid beta-oxidation in Aquella oligotrophica

Class: Lipid metabolism. Proteins placed by automatic annotation (unreviewed entries).

Member: long-chain-acyl-CoA dehydrogenase (EC 1.3.8.8); medium-chain acyl-CoA dehydrogenase (EC 1.3.8.7). Genes: fadE (CUN60_10850, A0A2I7N8I9)
  a long-chain 2,3-saturated fatty acyl-CoA + oxidized [electron-transfer flavoprotein] + H(+) = a long-chain (2E)-enoyl-CoA + reduced [electron-transfer flavoprotein] [RHEA:17721]
  a medium-chain 2,3-saturated fatty acyl-CoA + oxidized [electron-transfer flavoprotein] + H(+) = a medium-chain (2E)-enoyl-CoA + reduced [electron-transfer flavoprotein] [RHEA:14477]
Member: 3-hydroxyacyl-CoA dehydrogenase (EC 1.1.1.35). Genes: CUN60_10870 (A0A2I7N8K3)
  a (3S)-3-hydroxyacyl-CoA + NAD(+) = a 3-oxoacyl-CoA + NADH + H(+) [RHEA:22432]
